A KEGG organism pathway
Organism: Streptomyces collinus (Prokaryotes > Bacteria > Actinomycetota > Streptomyces)
The steps and any description are KEGG's general ones. This genome's genes are matched to them by orthology.
Only part of this genome's gene assignments is listed here.

Reaction sequence 1:
1) Ammonia => L-Glutamine. ATP + L-Glutamate + Ammonia <=> ADP + Orthophosphate + L-Glutamine (R00253, EC 6.3.1.2). Catalysed by glutamine synthetase: B446_08345, B446_11515, B446_11600, B446_11780, B446_31015.
2) L-Glutamine => Carbamoyl phosphate. 2 ATP + L-Glutamine + HCO3- + H2O <=> 2 ADP + Orthophosphate + L-Glutamate + Carbamoyl phosphate (R00575, EC 6.3.5.5). Catalysed by carbamoyl-phosphate synthase large subunit: carB (B446_07660); carbamoyl-phosphate synthase small subunit: B446_07665.
3) Carbamoyl phosphate => L-Citrulline. Carbamoyl phosphate + L-Ornithine <=> Orthophosphate + L-Citrulline (R01398, EC 2.1.3.3). Catalysed by ornithine carbamoyltransferase: B446_23800, B446_27760.
4) L-Citrulline => N-(L-Arginino)succinate. ATP + L-Citrulline + L-Aspartate <=> AMP + Diphosphate + N-(L-Arginino)succinate (R01954, EC 6.3.4.5). Catalysed by argininosuccinate synthase: B446_28830.
5) N-(L-Arginino)succinate => L-Arginine. N-(L-Arginino)succinate <=> Fumarate + L-Arginine (R01086, EC 4.3.2.1). Catalysed by argininosuccinate lyase: B446_01560, B446_08080, B446_33730.
6) L-Arginine => CO2 + Ammonia. L-Arginine + 2 H2O <=> L-Ornithine + CO2 + 2 Ammonia (R13308, EC 3.5.3.27). Catalysed by arginine dihydrolase: B446_06370.

Reaction sequence 2:
1) L-Glutamate => N-Acetyl-L-glutamate. Acetyl-CoA + L-Glutamate <=> CoA + N-Acetyl-L-glutamate (R00259, EC 2.3.1.1). Catalysed by amino-acid N-acetyltransferase: B446_20825; glutamate N-acetyltransferase / amino-acid N-acetyltransferase: argJ (B446_08180); N-acetylglutamate synthase: B446_24130.
2) N-Acetyl-L-glutamate => N-Acetyl-L-glutamate 5-phosphate. ATP + N-Acetyl-L-glutamate <=> ADP + N-Acetyl-L-glutamate 5-phosphate (R02649, EC 2.7.2.8). Catalysed by acetylglutamate kinase: B446_08175, B446_19845.
3) N-Acetyl-L-glutamate 5-phosphate => N-Acetyl-L-glutamate 5-semialdehyde. N-Acetyl-L-glutamate 5-semialdehyde + Orthophosphate + NADP+ <=> N-Acetyl-L-glutamate 5-phosphate + NADPH + H+ (R03443, EC 1.2.1.38). Catalysed by N-acetyl-gamma-glutamyl-phosphate reductase: argC (B446_08185).
4) N-Acetyl-L-glutamate 5-semialdehyde => N-Acetylornithine. N-Acetylornithine + 2-Oxoglutarate <=> N-Acetyl-L-glutamate 5-semialdehyde + L-Glutamate (R02283, EC 2.6.1.11). Catalysed by acetylornithine/N-succinyldiaminopimelate aminotransferase: argD (B446_08170).
5) N-Acetylornithine <=> L-Ornithine. N-Acetylornithine + L-Glutamate <=> L-Ornithine + N-Acetyl-L-glutamate (R02282, EC 2.3.1.35). Catalysed by glutamate N-acetyltransferase / amino-acid N-acetyltransferase: argJ.

Further reactions:
- LysW-L-glutamyl 5-phosphate => LysW-L-glutamate 5-semialdehyde. LysW-L-glutamyl 5-phosphate + NADPH + H+ <=> LysW-L-glutamate 5-semialdehyde + NADP+ + Orthophosphate (R10931, EC 1.2.1.106). Catalysed by [amino group carrier protein]-6-phospho-L-2-aminoadipate/5-phospho-L-glutamate reductase: lysY (B446_19850).
- L-Glutamate <=> Ammonia. L-Glutamate + NAD+ + H2O <=> 2-Oxoglutarate + Ammonia + NADH + H+ (R00243, EC 1.4.1.2, 1.4.1.3). Catalysed by glutamate dehydrogenase (NAD(P)+): B446_30915; glutamate dehydrogenase: B446_15585.
- L-Glutamate <=> Ammonia. L-Glutamate + NADP+ + H2O <=> 2-Oxoglutarate + Ammonia + NADPH + H+ (R00248, EC 1.4.1.3). Catalysed by glutamate dehydrogenase (NAD(P)+): B446_30915.
- L-Arginine <=> L-Citrulline. L-Arginine + H2O <=> L-Citrulline + Ammonia (R00552, EC 3.5.3.6). Catalysed by arginine deiminase: B446_27755.
- L-Glutamine => Ammonia. L-Glutamine + H2O <=> L-Glutamate + Ammonia (R00256, EC 3.5.1.2, 6.3.5.5). Catalysed by glutaminase: B446_05130; carbamoyl-phosphate synthase large subunit: carB; carbamoyl-phosphate synthase small subunit: B446_07665; phosphoribosylformylglycinamidine synthase subunit PurQ / glutaminase: B446_18375.
- Urea <=> Urea-1-carboxylate. ATP + Urea + HCO3- <=> ADP + Orthophosphate + Urea-1-carboxylate (R00774, EC 6.3.4.6). Catalysed by urea/guanidine carboxylase: B446_01065, B446_34230.
- Urea-1-carboxylate => CO2. Urea-1-carboxylate + H2O <=> 2 CO2 + 2 Ammonia (R00005, EC 3.5.1.54). Catalysed by allophanate hydrolase: B446_01060, B446_34235.
- Urea => Ammonia + HCO3-. Urea + 2 H2O <=> HCO3- + 2 Ammonia (R13420, EC 3.5.1.5). Catalysed by urease subunit alpha: ureC1 (B446_06450), ureC2 (B446_25930); urease subunit beta: ureB (B446_06455); urease subunit gamma: ureA (B446_06460); urease subunit gamma/beta: B446_25925.
- 2-Oxoglutarate => L-Glutamate. L-Alanine + 2-Oxoglutarate <=> Pyruvate + L-Glutamate (R00258, EC 2.6.1.2). Catalysed by alanine-synthesizing transaminase: B446_23330, B446_29210.
- 2-Oxoglutarate => L-Glutamate. L-Aspartate + 2-Oxoglutarate <=> Oxaloacetate + L-Glutamate (R00355, EC 2.6.1.1). Catalysed by aspartate aminotransferase: B446_00945, B446_21945, B446_34345.

This pathway is Arginine biosynthesis - Streptomyces collinus.
KEGG pathway sci00220
Class: Metabolism > Amino acid metabolism

Modules complete in this genome:
- Ornithine biosynthesis, glutamate => ornithine (M00028)
- Arginine biosynthesis, ornithine => arginine (M00844)
- Ornithine-ammonia cycle (M00978)
